Removal of superoxide radicals

Organism: Synechocystis sp. PCC 6803
Source: Plant Reactome R-SPC-1119403

Inferred computationally, by protein orthology, from the curated rice pathway; names of forms and residue numbers follow that pathway's proteins.

Parent pathway: Reactive oxygen species (ROS) homeostasis

Steps:

Reaction 1: Superoxide dismutase plastid
Reaction: 2 H+ [plastid stroma] + O2.- [plastid stroma] -> H2O2 [plastid stroma] + O2 [plastid]
Catalyst: sodB [plastid], superoxide dismutase activity (EC 1.15.1.1)
Where:
  O2.- = superoxide
Follows, from another pathway: RBOH generate superoxide from oxygen in plastid (in Generation of superoxide radicals)
Leads on, in another pathway, to: Removal of superoxide radicals

Genes (1): sodB